One subsystem of 699240.12 (emmamglass/Bacterial_Pathogens_GENRE_Database), a genome-scale metabolic model of Candidatus Lachnocurva vaginae: 6 reactions and 1 gene.
The model file names no subsystems; reactions are grouped by the subsystem or pathway that their identifiers have in BiGG, VMH, KEGG or MetaCyc, so a group may be only a fragment of its pathway.
The model names genes by KEGG entries, such as cbac:JI75_06690. These are probably homologs, not this organism's own genes.

1. Imidazole acetaldehyde:NAD+ oxidoreductase, EC 1.2.1.3
   Imidazole acetaldehyde + H2O + NAD <=> 4-Imidazoleacetate + NADH + 2 H+  (cytosol)
   Genes: cbac:JI75_06690

2. 1-(5-phospho-D-ribosyl)-AMP 1,6-hydrolase, EC 3.5.4.19
   H2O + Phosphoribosyl-AMP <=> phosphoribosylformiminoaicar-phosphate  (cytosol)

3. N-(5'-Phospho-D-Ribosylformimino)-5-Amino-1- (5''-Phospho-D-Ribosyl)-4-Imidazolecarboxamide Ketol-Isomerase, EC 5.3.1.16
   phosphoribosylformiminoaicar-phosphate <=> phosphoribulosylformimino-AICAR-phosphate  (cytosol)

4. 5-Amino-2-oxopentanoate:2-oxoglutarate aminotransferase, EC 2.6.1.9
   L-histidinol-phosphate + 2-Oxoglutarate <=> imidazole acetol-phosphate + L-Glutamate  (cytosol)

5. L-Histidinol-phosphate phosphohydrolase, EC 3.1.3.15
   L-histidinol-phosphate + H2O => Phosphate + L-Histidinol  (cytosol)

6. L-Histidine Carboxy-Lyase (Histamine-Forming), EC 4.1.1.22, 4.1.1.28
   H+ + L-Histidine => Histamine + CO2  (cytosol)

Subsystem: Histidine metabolism